Nitrotoluene degradation - Natranaerofaba carboxydovora
KEGG pathway ncd00633
Organism: Natranaerofaba carboxydovora (Prokaryotes > Bacteria > Clostridia > Natranaerofaba)
Projected from a reference pathway through KEGG orthologs, so not all of it need apply to this organism.
Class: Metabolism > Xenobiotics biodegradation and metabolism

## Reactions
2,4-Diamino-6-nitrotoluene <=> 2,4-Diamino-6-hydroxylaminotoluene (R08034, EC 1.2.7.1, 1.2.7.4). Catalysed by pyruvate ferredoxin oxidoreductase alpha subunit: porA (ACONDI_02844); pyruvate ferredoxin oxidoreductase beta subunit: porB (ACONDI_02845); pyruvate ferredoxin oxidoreductase delta subunit: porD (ACONDI_02843); pyruvate ferredoxin oxidoreductase gamma subunit: porC_5 (ACONDI_02842); anaerobic carbon-monoxide dehydrogenase iron sulfur subunit: cooF (ACONDI_01151), ACONDI_02003; anaerobic carbon-monoxide dehydrogenase catalytic subunit: cooS2 (ACONDI_00123), cooS1 (ACONDI_01147), ACONDI_02970.
